# Coenzyme metabolism > tetrahydrofolate metabolism > bifunctional dihydropterin diphosphokinase and dihydropteroate synthase

Organism: Saccharum spontaneum
Source: MapMan bin assignment (PLAZA 5.0)

Genes assigned to this bin (6):
Sspon.02G0003370-1A, Sspon.02G0003370-2B, Sspon.03G0015410-1A, Sspon.03G0015410-1T, Sspon.03G0015410-2B, Sspon.03G0015410-3C

Identifier: 7.5.3
Parent bin: Coenzyme metabolism > tetrahydrofolate metabolism
